NAD Metabolism in Lutispora thermophila DSM 19022
Subsystem of EMBL GEMs Lutispora thermophila DSM 19022, a genome-scale metabolic model of Lutispora thermophila DSM 19022. It holds 6 reactions and 6 genes.
The model file names no subsystems; reactions are grouped by the subsystem or pathway that their identifiers have in BiGG, VMH, KEGG or MetaCyc, so a group may be only a fragment of its pathway.

- ATP + Deamino-NAD+ + L-Glutamine + H2O => AMP + L-Glutamate + H+ + Nicotinamide adenine dinucleotide + Diphosphate in the cytosol. Nicotinate-mononucleotide adenylyltransferase (EC 6.3.5.1), encoded by WP_073026924.1.
- H2O + NMN => Phosphate + N Ribosylnicotinamide C11H15N2O5 in the cytosol. Nicotinamide ribonucleotide phosphohydrolase (EC 3.1.3.5), encoded by WP_073023641.1 or WP_073025930.1.
- Phosphate + N Ribosylnicotinamide C11H15N2O5 <=> H+ + Nicotinamide + Alpha-D-Ribose 1-phosphate in the cytosol. Purine nucleoside phosphorylase (EC 2.4.2.1), encoded by WP_073025917.1 or WP_073025918.1 or WP_084524504.1.
- H+ + Nicotinate + Alpha-D-Ribose 1-phosphate => Phosphate + Nicotinate D-ribonucleoside in the cytosol. Nucleotide phosphatase (EC 2.4.2.1), encoded by WP_073025918.1.
- ATP + Nicotinate D-ribonucleoside => ADP + H+ + Nicotinate D-ribonucleotide in the cytosol. Nicotinate D-ribonucleotide synthase (ATP) (EC 2.7.1.173), no gene assigned.
- H2O + Nicotinate D-ribonucleotide => Phosphate + Nicotinate D-ribonucleoside in the cytosol. 5'-nucleotidase (EC 3.1.3.5), encoded by WP_073023641.1 or WP_073025930.1.